Pathway: Biosynthesis of siderophore group nonribosomal peptides - Streptomyces glycanivorans
KEGG pathway sgly01053
Organism: Streptomyces glycanivorans (Prokaryotes > Bacteria > Actinomycetota > Streptomyces)
Derived from the reference map by orthology, which does not show that the pathway is active here.
Only part of this genome's gene assignments is listed here.
Class: Metabolism > Metabolism of terpenoids and polyketides

## Reactions
- 2,3-Dihydroxybenzoate => Enterochelin. 6 ATP + 3 2,3-Dihydroxybenzoate + 3 L-Serine <=> Enterochelin + 6 AMP + 6 Diphosphate (R07644, EC 6.3.2.14). Catalysed by enterobactin synthetase component D / holo-[acyl-carrier protein] synthase: P8A20_01630; 2,3-dihydroxybenzoate---[aryl-carrier protein] ligase: P8A20_02795; L-serine---[L-seryl-carrier protein] ligase: P8A20_02810.
